Menaquinone biosynthesis in Flavobacterium franklandianum

Class: Quinol/quinone metabolism. Proteins placed by automatic annotation (unreviewed entries).

Sub-pathway: menaquinol from 1,4-dihydroxy-2-naphthoate
Step 1 of 2: 1,4-dihydroxy-2-naphthoate polyprenyltransferase (EC 2.5.1.74). Genes: menA (FNW17_16155, A0A553C5X7)
  an all-trans-polyprenyl diphosphate + 1,4-dihydroxy-2-naphthoate + H(+) = a 2-demethylmenaquinol + CO2 + diphosphate [RHEA:26478]
Step 2 of 2: demethylmenaquinone methyltransferase (EC 2.1.1.163). Genes: ubiE (FNW17_08985, A0A553CKX0)
  a 2-demethylmenaquinol + S-adenosyl-L-methionine = a menaquinol + S-adenosyl-L-homocysteine + H(+) [RHEA:42640]

Not placed at a step:
Member: 2-succinyl-5-enolpyruvyl-6-hydroxy-3-cyclohexene-1-carboxylic-acid synthase (EC 2.2.1.9). Genes: menD (FNW17_15565, A0A553C639)
  isochorismate + 2-oxoglutarate + H(+) = 5-enolpyruvoyl-6-hydroxy-2-succinyl-cyclohex-3-ene-1-carboxylate + CO2 [RHEA:25593]
Member: 1,4-dihydroxy-2-naphthoyl-CoA synthase (EC 4.1.3.36). Genes: menB (FNW17_15585, A0A553C5X8)
  2-succinylbenzoyl-CoA + H(+) = 1,4-dihydroxy-2-naphthoyl-CoA + H2O [RHEA:26562]
